Organism: [Clostridium] asparagiforme DSM 15981. Proteins placed by automatic annotation (unreviewed entries).

Member: glycerol-3-phosphate dehydrogenase [NAD(P)(+)] (EC 1.1.1.94); glycerol-3-phosphate dehydrogenase (NAD(+)) (EC 1.1.1.8). Genes: gpsA (CLOSTASPAR_02843, C0D0Q6)
  sn-glycerol 3-phosphate + NAD(+) = dihydroxyacetone phosphate + NADH + H(+) [RHEA:11092]
  sn-glycerol 3-phosphate + NADP(+) = dihydroxyacetone phosphate + NADPH + H(+) [RHEA:11096]

Pathway: glycerophospholipid metabolism (membrane lipid metabolism) in [Clostridium] asparagiforme DSM 15981.
